# Enzyme classification > EC_5 isomerases > EC_5.2 cis-trans-isomerase

Organism: Citrus clementina
Source: MapMan bin assignment (PLAZA 5.0)

Genes assigned to this bin (4):
- LOC18031404 (peptidyl-prolyl cis-trans isomerase CYP59)
- LOC18044956 (peptidyl-prolyl cis-trans isomerase CYP23)
- LOC18046616 (peptidyl-prolyl cis-trans isomerase CYP21-4)
- LOC18054652 (peptidyl-prolyl cis-trans isomerase CYP28, chloroplastic)

Identifier: 50.5.2
Parent bin: Enzyme classification > EC_5 isomerases
